Organism: Acetobacter aceti. Proteins placed by automatic annotation (unreviewed entries).

Sub-pathway: GMP from XMP (L-Gln route)
Step 1 of 1: GMP synthase (glutamine-hydrolyzing) (EC 6.3.5.2). Genes: guaA (A0U92_16680, A0A1U9KK19)
  XMP + L-glutamine + ATP + H2O = GMP + L-glutamate + AMP + diphosphate + 2 H(+) [RHEA:11680]

Pathway: GMP biosynthesis (purine metabolism) in Acetobacter aceti.
